# Cadherin signaling - Amphiprion ocellaris (clown anemonefish)
KEGG pathway aoce04519
Organism: Amphiprion ocellaris (clown anemonefish) (Eukaryotes > Animals > Fishes > other Teleostei)
Derived from the reference map by orthology, which does not show that the pathway is active here.

[Interactions and regulation (reference wiring, genes placed by orthology)]
- The complex of wasf1 + abi2b/111588819 [ABI2] + brk1 + nckap1l/nckap1 + cyfip1/cyfip2 activates arpc5b group (arpc5b, arpc4, arpc3, arpc1b, arpc1a, actr3, actr3b, actr2, arpc2, 111584931 [ARPC5], 111572316 [ARPC4], zgc:86896, 111581797 [ACTR3], zgc:101810).
- arpc5b group activates actb2/111566270 [ACTB_G1]/111579826 [ACTB_G1].
- wnt16 group (wnt16, wnt4, wnt4b, wnt1, wnt2ba, wnt2, wnt3, wnt3a, wnt5b, wnt5a, wnt6b, wnt7ba, wnt7bb, wnt7aa, wnt7ab, wnt10a, wnt10b, wnt11, wnt9a, wnt9b, 111580681 [WNT2]) activates the complex of lrp5/lrp6 + fzd9b group (fzd9b, fzd10, fzd2, fzd8a, fzd3b, fzd1, fzd4, 111575895 [FZD5_8], 111564830 [FZD6]).
- The complex of lrp5/lrp6 + fzd9b group activates 111576801 [DVL].
- 111576801 [DVL] inhibits the complex of gsk3ba + axin1 group (axin1, axin2, 111587652 [AXIN1], 111577326 [AXIN2]) + apc/apc2.
- cdh2 group (cdh2, cdh4, cdh5, cdh8, cdh10a, cdh11, cdh13, cdh15, cdh16, cdh17, cdh27, cdh26.1, cdh23, cdh22, 111588740 [CDH2], 111574184 [CDH4], 111587678 [CDH7], 111566279 [CDH18], 111568961 [CDH20], 111588724 [CDH26], 111564883 [CDH1], 111585729 [CDH1]) dissociates from ctnnd1/ctnnd2a/111576477 [CTNND1] and ctnnb1/111573771 [CTNNB1].
- ctnnd1/ctnnd2a/111576477 [CTNND1] activates vav2 group (vav2, vav3a, vav3b, 111566258 [VAV]).
- ctnnd1/ctnnd2a/111576477 [CTNND1] inhibits rhoab group (rhoab, 111568127 [RHOA], 111573843 [RHOA], 111580357 [RHOA], 111580690 [RHOA], 111587485 [RHOA]).
- vav2 group activates cdc42l group (cdc42l, 111571068 [CDC42], 111571073 [CDC42], 111573839 [CDC42], 111577400 [CDC42]) and rac1 group (rac1, rac2, rac3b, 111576185 [RAC1]).
- rhoab group activates rock1/rock2a/111566441 [ROCK2].
- rock1/rock2a/111566441 [ROCK2] indirectly activates ikbkb group (ikbkb, ikbkg, 111567460 [IKBKA], 111581409 [IKBKA]).
- ikbkb group activates nfkbiab/111577551 [NFKBIA] by phosphorylation.
- nfkbiab/111577551 [NFKBIA] dissociates from the complex of nfkb1 + rela.
- ctnnb1/111573771 [CTNNB1] indirectly activates ctnnb1/111573771 [CTNNB1].
- ctnnb1/111573771 [CTNNB1] dissociates from ctnna1/ctnna2/111576604 [CTNNA].
- ctnnb1/111573771 [CTNNB1] activates the complex of lef1 group (lef1, tcf7, tcf7l2, tcf7l1b, 111579349 [TCF7L1]) + crebbpa group (crebbpa, ep300b, ep300a, crebbpb).
- ctnna1/ctnna2/111576604 [CTNNA] inhibits ikbkb group.
- gsk3ba inhibits ctnnb1/111573771 [CTNNB1] by phosphorylation.
- The complex of 111571975 [PCDHA]/111572933 [PCDHA] + 111566339 [PCDHB] + 111576748 [PCDHGC] group (111576748 [PCDHGC], 111576750 [PCDHGC], 111576752 [PCDHGC], 111576782 [PCDHGC], 118471157 [PCDHGC]) inhibits ptk2bb/111585687 [PTK2B] and 111567389 [PTK2]/111579833 [PTK2].
- ptk2bb/111585687 [PTK2B] inhibits rac1 group.
- ptk2bb/111585687 [PTK2B] inhibits gsk3ba by phosphorylation.
- rac1 group activates wasf1.
- 111576748 [PCDHGC] group indirectly activates axin1 group.
- axin1 group activates the complex of gsk3ba + apc/apc2 + csnk1a1.
- 111576748 [PCDHGC] group inhibits ctnnb1/111573771 [CTNNB1].
- ppp1r1b/111566722 [PPP1R1B] inhibits ppp1cc group (ppp1cc, ppp1cab, ppp1caa, 111573267 [PPP1C], 111578332 [PPP1C], 111582709 [PPP1C]).
- cdh2 group binds ctnnb1/111573771 [CTNNB1], jupa/jupb and ctnnd1/ctnnd2a/111576477 [CTNND1].
- cdh2 group activates egfra/erbb2/111586710 [EGFR], fgfr1a/fgfr1b, met, flt4/kdr, igf1ra/igf1rb and pdgfra group (pdgfra, pdgfrb, 111575719 [PDGFRB], 129350537 [PDGFRB]).
- ctnnd1/ctnnd2a/111576477 [CTNND1] activates arhgap35a/arhgap35b.
- arhgap35a/arhgap35b inhibits rhoab group.
- jupa/jupb binds ctnna1/ctnna2/111576604 [CTNNA].
- ctnna1/ctnna2/111576604 [CTNNA] binds ajuba/wtip/limd1a, actb2/111566270 [ACTB_G1]/111579826 [ACTB_G1] and fmn1 group (fmn1, afdna, lima1a, tjp1a, tjp1b, vcl, actn1, actn4, 111578622 [AF6], 111587647 [LIMA1], 111581406 [VCL]).
- ctnna1/ctnna2/111576604 [CTNNA] activates the complex of wwc1 + nf2a/nf2b.
- ajuba/wtip/limd1a indirectly activates the complex of tead1b group (tead1b, tead3a, tead1a, 111581411 [TEAD], 111584328 [TEAD]) + yap1/111580660 [YAP1].
- ajuba/wtip/limd1a inhibits the complex of lats2/lats1 + mob1a/111565433 [MOB1].
- The complex of lats2/lats1 + mob1a/111565433 [MOB1] inhibits the complex of tead1b group + yap1/111580660 [YAP1] by phosphorylation.
- fmn1 group binds actb2/111566270 [ACTB_G1]/111579826 [ACTB_G1].
- ctnnb1/111573771 [CTNNB1] binds ctnna1/ctnna2/111576604 [CTNNA].
- wwc1 activates the complex of lats2/lats1 + mob1a/111565433 [MOB1].
- nf2a/nf2b activates the complex of sav1 + stk3.
- The complex of sav1 + stk3 activates lats2/lats1 by phosphorylation.
- pcdh20 group (pcdh20, pcdh20l, pcdh7a, pcdh1a, pcdh11, pcdh7b, 111562565 [PCDHD1], 111582719 [PCDHD1]) inhibits ppp1cc group and ctnnb1/111573771 [CTNNB1].
- pcdh10b group (pcdh10b, pcdh8.2, pcdh8.1, pcdh19, pcdh18b, pcdh10a, pcdh18a, pcdh12, pcdh17, 111569963 [PCDH12_17_18], 111571976 [PCDH12_17_18], si:ch73-233f7.1, 111588112 [PCDH12_17_18]) indirectly activates the complex of gsk3ba + apc/apc2 + csnk1a1.
- pcdh10b group activates taok1a group (taok1a, taok3a, taok2b, taok2a, taok1b, taok3b, 111583563 [TAO]).
- pcdh10b group binds cdh2/cdh11/111588740 [CDH2].
- mapk12b group (mapk12b, mapk11, mapk14a, mapk13, mapk14b, mapk12a, zgc:171775) activates the complex of cdh2/111588740 [CDH2] + pcdh10b group + taok1a group.
- egfra/erbb2/111586710 [EGFR] indirectly activates rras2 group (rras2, rras, mrasa, hrasa, kras, zgc:55558).
- rras2 group activates raf1a.
- raf1a activates map2k1/map2k2a/map2k2b by phosphorylation.
- map2k1/map2k2a/map2k2b activates mapk3/mapk1 by phosphorylation.
- pcdh10b group binds cdh2/111588740 [CDH2] and the complex of wasf1 + abi2b/111588819 [ABI2] + brk1 + nckap1l/nckap1 + cyfip1/cyfip2.
- The complex of wasf1 + abi2b/111588819 [ABI2] + brk1 + nckap1l/nckap1 + cyfip1/cyfip2 activates arpc5b group.
- actb2/111566270 [ACTB_G1]/111579826 [ACTB_G1] indirectly activates cdh2/111588740 [CDH2] and gabra6a group (gabra6a, gabra2a, gabra3, gabra4, gabra6b, gabra1, gabra5, gabrb3, gabrb2a, gabrb1, gabrd, gabrg1, gabrg2, gabrzb, gabrp, gabrb4, 111580144 [GABRR], 111563568 [GABRA], 111573063 [GABRA], 111563566 [GABRB], 111575939 [GABRB], 111563567 [GABRG], 111566459 [GABRG]).
- pcdh10b group binds gabra6a group.
- erbin inhibits shoc2.
- shoc2 activates rras2 group.
- pkp1b/pkp1a inhibits the complex of ywhae1 group (ywhae1, ywhag1, ywhag2, 111575123 [YWHAE]) + yap1/111580660 [YAP1].
- pkp2 indirectly activates yap1/111580660 [YAP1].
- pcdh15b/111575536 [PCDH15] binds cdh23.
- cdh23 binds ush1c/ush1ga/ush1gb.
- ush1c/ush1ga/ush1gb binds myo1c group (myo1c, myo1g, myo1ha, myo1b, myo1ea, myo1ca, myo1f, myo1d, myo1hb, myo1eb, myo7aa, 111564143 [MYO7A]).
- cdh23 binds pcdh15b/111575536 [PCDH15].
- pcdh15b/111575536 [PCDH15] binds the complex of lhfpl3 group (lhfpl3, lhfpl2a, lhfpl5a, lhfpl4a, lhfpl4b, 111563624 [LHFPL], 111564702 [LHFPL], 111573653 [LHFPL], 111581132 [LHFPL]) + tmie + tmc2a group (tmc2a, tmc4, tmc5, tmc6b, tmc8, tmc2b, tmc1, 111564513 [TMC], 111570430 [TMC], 111579435 [TMC]) + cib2/111567958 [CIB2].
- wnt16 group activates the complex of lrp5/lrp6 + fzd9b group.
- The complex of lrp5/lrp6 + fzd9b group indirectly activates ctnnb1/111573771 [CTNNB1].
- ctnnb1/111573771 [CTNNB1] activates the complex of lef1 group + crebbpa group.
- The complex of dsg2.1/111566430 [DSG2]/111579003 [DSG2] + dsc2l binds the complex of pkp3a group (pkp3a, pkp1b, pkp1a, pkp2) + dspa + jupa/jupb.
- The complex of dsg2.1/111566430 [DSG2]/111579003 [DSG2] + dsc2l indirectly activates gja1b and scn3b group (scn3b, scn1ba, scn2b, scn4ba, scn4bb, scn12aa, scn5lab, si:ch211-225p5.8, 111569145 [SCN1B]).
- The complex of pkp3a group + dspa + jupa/jupb binds krt15 group (krt15, krt98, krt94, krt18a.1, krt5, desmb, ngs, desma, vim, vimr2, 111565882 [KRT1], 111566311 [KRT1], si:ch211-243g18.2, 111569987 [KRT1], 111580296 [KRT1], 111580401 [KRT1], 111581388 [KRT1], 111584886 [KRT1], 111584889 [KRT1], 111584891 [KRT1], 111565881 [KRT2], 111568410 [KRT2], 111580297 [KRT2], 111581393 [KRT2], si:dkey-222n6.2, 111578241 [VIM]).
- jupa/jupb inhibits ctnnb1/111573771 [CTNNB1].
- dchs1b/dchs2/111563666 [DCHS1_2] binds fat4.
- fat4 binds amotl2a/111578813 [AMOTL], the complex of 111564119 [MPDZ]/si:dkey-92j12.5 + pals1b/pals1a and rereb/rerea.
- celsr3 group (celsr3, celsr2, celsr1a, 111576074 [CELSR3]) binds the complex of celsr3 group + vangl2.
- fat3a group (fat3a, fat1a, fat2, 111565969 [FAT1_3]) binds rereb/rerea, abi2b group (abi2b, nckap1l, nckap1, cyfip1, cyfip2, brk1, wasf1, 111588819 [ABI2]) and enah/vaspb.
- vangl2 activates prickle1a group (prickle1a, prickle1b, prickle3, 111576826 [PRICKLE]).
- wnt5b/wnt5a/wnt11 activates the complex of celsr3 group + fzd9b group.
- The complex of celsr3 group + fzd9b group activates the complex of 111576801 [DVL] + ankrd6a/ankrd6b.
- The complex of 111576801 [DVL] + ankrd6a/ankrd6b activates daam1/daam2/111585381 [DAAM].
- The complex of 111576801 [DVL] + ankrd6a/ankrd6b indirectly activates rac1 group.
- daam1/daam2/111585381 [DAAM] dissociates from rhoab group.
- rhoab group indirectly activates mapk9 group (mapk9, mapk10, mapk8a, mapk8b).
- rac1 group indirectly activates mapk9 group.

[Genes]
- wnt2ba (111572488): wingless-type MMTV integration site family, member 2 [K00182]
- wnt2 (111572784): wingless-type MMTV integration site family, member 2 [K00182]
- 111580681: wingless-type MMTV integration site family, member 2 [K00182]
- wnt3 (111567367): wingless-type MMTV integration site family, member 3 [K00312]
- wnt3a (111568640): wingless-type MMTV integration site family, member 3 [K00312]
- wnt4 (111573832): wingless-type MMTV integration site family, member 4 [K00408]
- wnt4b (111585705): wingless-type MMTV integration site family, member 4 [K00408]
- wnt5b (111573926): wingless-type MMTV integration site family, member 5 [K00444]
- wnt5a (111574388): wingless-type MMTV integration site family, member 5 [K00444]
- wnt6b (111580967): wingless-type MMTV integration site family, member 6 [K00445]
- wnt7ba (111573180): wingless-type MMTV integration site family, member 7 [K00572]
- wnt7bb (111577764): wingless-type MMTV integration site family, member 7 [K00572]
- wnt7aa (111588447): wingless-type MMTV integration site family, member 7 [K00572]
- wnt7ab (111588737): wingless-type MMTV integration site family, member 7 [K00572]
- wnt9a (111568658): wingless-type MMTV integration site family, member 9 [K01064]
- wnt9b (111581687): wingless-type MMTV integration site family, member 9 [K01064]
- wnt10a (111581749): wingless-type MMTV integration site family, member 10 [K01357]
- wnt10b (111581814): wingless-type MMTV integration site family, member 10 [K01357]
- wnt11 (111576265): wingless-type MMTV integration site family, member 11 [K01384]
- wnt16 (111585203): wingless-type MMTV integration site family, member 16 [K01558]
- apc (111568825): LOW QUALITY PROTEIN: adenomatous polyposis coli protein [K02085]
- apc2 (111575977): adenomatous polyposis coli protein 2 isoform X3 [K02085]
- 111573771: catenin beta 1 [K02105]
- ctnnb1 (111582161): catenin beta 1 [K02105]
- axin1 (111576703): axin-1 isoform X1 [K02157]
- 111587652: axin-1-like [K02157]
- fzd2 (111576406): frizzled 2 [K02235]
- fzd3b (111579222): frizzled 3 [K02329]
- 111576801: segment polarity protein dishevelled homolog DVL-3-like [K02353]
- fzd4 (111572655): frizzled-4 [K02354]
- 111575895: frizzled 5/8 [K02375]
- fzd8a (111579681): frizzled 5/8 [K02375]
- 111564830: frizzled 6 [K02376]
- fzd1 (111578705): frizzled-1-like [K02432]
- nfkb1 (111583748): nuclear factor NF-kappa-B p105 subunit isoform X1 [K02580]
- tcf7 (111566135): transcription factor 7 isoform X1 [K02620]
- hrasa (111584369): HRas proto-oncogene, GTPase a [K02833]
- fzd9b (111576921): frizzled-9 [K02842]
- fzd10 (111582336): frizzled-10 [K02842]
- lrp5 (111566679): low-density lipoprotein receptor-related protein 5 [K03068]
- lrp6 (111576718): low-density lipoprotein receptor-related protein 6 isoform X1 [K03068]
- gsk3ba (111578103): glycogen synthase kinase-3 beta isoform X1 [K03083; EC 2.7.11.26]
- wnt1 (111581815): wingless-type MMTV integration site family, member 1 [K03209]
- egfra (111573600): epidermal growth factor receptor isoform X1 [K04361; EC 2.7.10.1]
- 111586710: melanoma receptor tyrosine-protein kinase-like [K04361; EC 2.7.10.1]
- fgfr1a (111571065): fibroblast growth factor receptor 1-A isoform X1 [K04362; EC 2.7.10.1]
- fgfr1b (111586930): fibroblast growth factor receptor 1b [K04362; EC 2.7.10.1]
- pdgfra (111569607): platelet-derived growth factor receptor alpha [K04363; EC 2.7.10.1]
- raf1a (111588716): raf-1 proto-oncogene, serine/threonine kinase a isoform X3 [K04366; EC 2.7.11.1]
- map2k1 (111573164): dual specificity mitogen-activated protein kinase kinase 1 isoform X1 [K04368; EC 2.7.12.2]
- map2k2a (111568133): dual specificity mitogen-activated protein kinase kinase 2a [K04369; EC 2.7.12.2]
- map2k2b (111572311): dual specificity mitogen-activated protein kinase kinase 2b [K04369; EC 2.7.12.2]
- mapk3 (111565366): mitogen-activated protein kinase 3 [K04371; EC 2.7.11.24]
- mapk1 (111578326): mitogen-activated protein kinase 1 [K04371; EC 2.7.11.24]
- axin2 (111566522): axin-2-like [K04385]
- 111577326: axin-2-like [K04385]
- rac1 (111575366): ras-related C3 botulinum toxin substrate 1 [K04392]
- 111576185: ras-related C3 botulinum toxin substrate 1-like [K04392]
- 111571068: cell division control protein 42 homolog [K04393]
- 111571073: cell division control protein 42 homolog [K04393]
- 111573839: cell division control protein 42 homolog isoform X1 [K04393]
- 111577400: cell division control protein 42 homolog isoform X1 [K04393]
- cdc42l (111585700): cell division cycle 42, like [K04393]
- stk3 (111582357): serine/threonine-protein kinase 3 [K04412]
- taok1a (111569712): serine/threonine-protein kinase TAO1-like [K04429; EC 2.7.11.1]
- taok3a (111572543): serine/threonine-protein kinase TAO3 [K04429; EC 2.7.11.1]
- taok2b (111581580): serine/threonine-protein kinase TAO2-like isoform X1 [K04429; EC 2.7.11.1]
- 111583563: serine/threonine-protein kinase TAO3-like [K04429; EC 2.7.11.1]
- taok2a (111585669): serine\/threonine-protein kinase TAO2 isoform X1 [K04429; EC 2.7.11.1]
- taok1b (111586290): serine/threonine-protein kinase TAO1-like [K04429; EC 2.7.11.1]
- taok3b (111587825): serine/threonine-protein kinase TAO3-like [K04429; EC 2.7.11.1]
- mapk9 (111569535): mitogen-activated protein kinase 9 isoform X1 [K04440; EC 2.7.11.24]
- mapk10 (111575648): mitogen-activated protein kinase 10 isoform X1 [K04440; EC 2.7.11.24]
- mapk8a (111577431): mitogen-activated protein kinase 8 isoform X1 [K04440; EC 2.7.11.24]
- mapk8b (111582355): mitogen-activated protein kinase 8 isoform X1 [K04440; EC 2.7.11.24]
- mapk12b (111565824): mitogen-activated protein kinase 12b [K04441; EC 2.7.11.24]
- mapk11 (111565847): mitogen-activated protein kinase 11 [K04441; EC 2.7.11.24]
- mapk14a (111566984): mitogen-activated protein kinase 14A isoform X1 [K04441; EC 2.7.11.24]
- mapk13 (111572700): mitogen-activated protein kinase 13 [K04441; EC 2.7.11.24]
- zgc:171775 (111586917): STKc_p38 domain-containing protein [K04441; EC 2.7.11.24]
- mapk14b (111587875): mitogen-activated protein kinase 14B isoform X1 [K04441; EC 2.7.11.24]
- mapk12a (111589175): mitogen-activated protein kinase 12 isoform X1 [K04441; EC 2.7.11.24]
- 111567460: inhibitor of nuclear factor kappa-B kinase subunit alpha-like isoform X1 [K04467; EC 2.7.11.10]
- 111581409: inhibitor of nuclear factor kappa-B kinase subunit alpha-like isoform X1 [K04467; EC 2.7.11.10]
- 111579349: transcription factor 7-like 1-A isoform X1 [K04490]
- tcf7l1b (111586711): transcription factor 7-like 1-B isoform X1 [K04490]
- tcf7l2 (111579048): transcription factor 7-like 2 isoform X3 [K04491]
- lef1 (111586156): lymphoid enhancer-binding factor 1 isoform X1 [K04492]
- crebbpa (111569890): CREB-binding protein-like isoform X1 [K04498; EC 2.3.1.48]
- ep300b (111570317): histone acetyltransferase p300-like isoform X1 [K04498; EC 2.3.1.48]
- ep300a (111574397): histone acetyltransferase p300-like isoform X1 [K04498; EC 2.3.1.48]
- crebbpb (111582511): CREB-binding protein-like isoform X1 [K04498; EC 2.3.1.48]
- psen1 (111573543): presenilin-1-like [K04505; EC 3.4.23.-]
- vangl2 (111571735): vang-like protein 2 [K04510]
- 111576826: prickle [K04511]
- prickle1a (111578840): prickle [K04511]
- prickle1b (111579795): prickle [K04511]
- prickle3 (111580391): prickle [K04511]
- daam1 (111566661): disheveled-associated activator of morphogenesis 1 isoform X1 [K04512]
- daam2 (111580456): disheveled-associated activator of morphogenesis 2 isoform X1 [K04512]
- 111585381: disheveled-associated activator of morphogenesis 1-like [K04512]
- 111568127: rho-related GTP-binding protein RhoA-B [K04513]
- 111573843: rho-related GTP-binding protein RhoA-C-like [K04513]
- 111580357: Ras homolog gene family, member A [K04513]
- 111580690: rho-related GTP-binding protein RhoA-D-like [K04513]
- rhoab (111580849): rho-related GTP-binding protein RhoA-B [K04513]
- 111587485: rho-related GTP-binding protein RhoA-C [K04513]
- rock1 (111585713): rho-associated protein kinase 1 isoform X1 [K04514; EC 2.7.11.39]
- psen2 (111583303): presenilin-2-like [K04522; EC 3.4.23.-]
- celsr1a (111582995): cadherin EGF LAG seven-pass G-type receptor 1-like isoform X1 [K04600]
- celsr2 (111574351): cadherin EGF LAG seven-pass G-type receptor 2 isoform X1 [K04601]
- celsr3 (111568205): cadherin EGF LAG seven-pass G-type receptor 3 [K04602]
- 111576074: cadherin EGF LAG seven-pass G-type receptor 3-like [K04602]
- 111577551: NF-kappa-B inhibitor alpha-like [K04734]
- nfkbiab (111581711): nuclear factor of kappa light polypeptide gene enhancer in B-cells inhibitor, alpha b [K04734]
- rela (111582710): transcription factor p65 isoform X1 [K04735]
- scn12aa (111571308): voltage-gated sodium channel type V alpha [K04838]
- scn5lab (111575321): voltage-gated sodium channel type V alpha [K04838]
- si:ch211-225p5.8 (111568723): voltage-gated sodium channel type I beta [K04845]
- 111569145: voltage-gated sodium channel type I beta [K04845]
- scn1ba (111585107): voltage-gated sodium channel type I beta [K04845]
- scn2b (111573029): voltage-gated sodium channel type II beta [K04846]
- scn3b (111564947): voltage-gated sodium channel type III beta [K04847]
- scn4ba (111573025): voltage-gated sodium channel type IV beta [K04848]
- scn4bb (111579864): voltage-gated sodium channel type IV beta [K04848]
- erbb2 (111577732): receptor tyrosine-protein kinase erbB-2-like isoform X1 [K05083; EC 2.7.10.1]
- igf1ra (111571920): insulin-like growth factor 1a receptor [K05087; EC 2.7.10.1]
- igf1rb (111587416): insulin-like growth factor 1b receptor [K05087; EC 2.7.10.1]
- pdgfrb (111569523): platelet-derived growth factor receptor beta [K05089; EC 2.7.10.1]
- 111575719: platelet-derived growth factor receptor beta-like [K05089; EC 2.7.10.1]
- 129350537: platelet-derived growth factor receptor beta-like isoform X1 [K05089; EC 2.7.10.1]
- flt4 (111578770): vascular endothelial growth factor receptor 3 [K05097; EC 2.7.10.1]
- kdr (111569594): vascular endothelial growth factor receptor 2 isoform X1 [K05098; EC 2.7.10.1]
- met (111572785): hepatocyte growth factor receptor isoform X1 [K05099; EC 2.7.10.1]
- ryk (111565044): tyrosine-protein kinase RYK isoform X1 [K05128; EC 2.7.10.1]
- 111563568: gamma-aminobutyric acid receptor subunit alpha [K05175]
- gabra6a (111567552): gamma-aminobutyric acid receptor subunit alpha [K05175]
- gabra2a (111570683): gamma-aminobutyric acid receptor subunit alpha [K05175]
- gabra3 (111571964): gamma-aminobutyric acid receptor subunit alpha [K05175]
- gabra4 (111573062): gamma-aminobutyric acid receptor subunit alpha [K05175]
- 111573063: gamma-aminobutyric acid receptor subunit alpha [K05175]
- gabra6b (111575937): gamma-aminobutyric acid receptor subunit alpha [K05175]
- gabra1 (111575938): gamma-aminobutyric acid receptor subunit alpha [K05175]
- gabra5 (111581096): gamma-aminobutyric acid receptor subunit alpha [K05175]
- 111563566: gamma-aminobutyric acid receptor subunit beta [K05181]
- 111575939: gamma-aminobutyric acid receptor subunit beta [K05181]
- gabrb3 (111581095): gamma-aminobutyric acid receptor subunit beta [K05181]
- gabrb2a (111583206): gamma-aminobutyric acid receptor subunit beta [K05181]
- gabrb1 (111583459): gamma-aminobutyric acid receptor subunit beta [K05181]
- gabrd (111564753): gamma-aminobutyric acid receptor subunit delta [K05184]
- 111563567: gamma-aminobutyric acid receptor subunit gamma [K05186]
- 111566459: gamma-aminobutyric acid receptor subunit gamma [K05186]
- gabrg1 (111570684): gamma-aminobutyric acid receptor subunit gamma [K05186]
- gabrg2 (111575935): gamma-aminobutyric acid receptor subunit gamma [K05186]
- gabrzb (111578243): gamma-aminobutyric acid receptor subunit pi [K05189]
- gabrp (111588053): gamma-aminobutyric acid receptor subunit pi [K05189]
- 111580144: gamma-aminobutyric acid receptor subunit rho-3-like isoform X1 [K05190]
- gabrb4 (111571963): gamma-aminobutyric acid receptor subunit theta [K05192]
- rereb (111563225): arginine-glutamic acid dipeptide repeats protein isoform X1 [K05628]
- rerea (111570040): arginine-glutamic acid dipeptide repeats protein isoform X1 [K05628]
- 111564883: B-cadherin-like [K05689]
- 111585729: B-cadherin-like [K05689]
- ctnnd1 (111567506): catenin (cadherin-associated protein), delta 1 [K05690]
- 111576477: catenin (cadherin-associated protein), delta 1 [K05690]
- 111576604: catenin alpha-2-like [K05691]
- ctnna1 (111577697): catenin alpha-1 [K05691]
- ctnna2 (111582852): catenin alpha-2 [K05691]
- 111566270: actin, cytoplasmic 2-like [K05692]
- 111579826: actin, cytoplasmic-like [K05692]
- actb2 (111585137): actin, cytoplasmic 2 [K05692]
- actn1 (111579397): alpha-actinin-1 isoform X1 [K05699]
- actn4 (111582786): alpha-actinin-4 isoform X1 [K05699]
- vcl (111574788): vinculin isoform X1 [K05700]
- 111581406: vinculin-like isoform X1 [K05700]
- tjp1a (111572856): tight junction protein ZO-1-like isoform X1 [K05701]
- tjp1b (111577702): tight junction protein ZO-1-like isoform X1 [K05701]
- afdna (111565480): afadin [K05702]
- 111578622: afadin [K05702]
- 111567389: focal adhesion kinase 1-like isoform X1 [K05725; EC 2.7.10.2]
- 111579833: focal adhesion kinase 1-like isoform X1 [K05725; EC 2.7.10.2]
- vav2 (111563716): guanine nucleotide exchange factor VAV2 isoform X1 [K05730]
- 111566258: guanine nucleotide exchange factor VAV [K05730]
- vav3a (111575561): guanine nucleotide exchange factor VAV [K05730]
- vav3b (111580461): guanine nucleotide exchange factor VAV3 isoform X5 [K05730]
- arhgap35a (111578690): rho GTPase-activating protein 35 [K05732]
- arhgap35b (111579850): rho GTPase-activating protein 35 [K05732]
- enah (111583490): protein enabled homolog isoform X2 [K05746]
- cyfip1 (111566475): cytoplasmic FMR1-interacting protein 1 homolog [K05749]
- cyfip2 (111588041): cytoplasmic FMR1-interacting protein 2 isoform X1 [K05749]
- nckap1l (111578047): nck-associated protein 1-like [K05750]
- nckap1 (111585133): nck-associated protein 1 isoform X1 [K05750]
- abi2b (111581155): abl interactor 2b isoform X1 [K05751]
- 111588819: abl interactor 2 [K05751]
- brk1 (111574946): probable protein BRICK1 [K05752]
- wasf1 (111580905): actin-binding protein WASF1 isoform X1 [K05753]
- 111584931: actin-related protein 2/3 complex subunit 5-like [K05754]
- arpc5b (111585763): actin-related protein 2/3 complex subunit 5b [K05754]
- 111572316: actin-related protein 2/3 complex subunit 4 [K05755]
- arpc4 (111587201): actin-related protein 2/3 complex subunit 4 [K05755]
- arpc3 (111583957): actin-related protein 2/3 complex subunit 3 [K05756]
- arpc1b (111566928): actin-related protein 2/3 complex subunit 1B-B [K05757]
- arpc1a (111566934): actin-related protein 2/3 complex subunit 1A [K05757]
- zgc:86896 (111569214): actin-related protein 2/3 complex subunit 1A-A [K05757]
- arpc2 (111580287): actin-related protein 2/3 complex subunit 2 [K05758]
- 111585687: protein-tyrosine kinase 2-beta-like [K05871; EC 2.7.10.2]
- ptk2bb (111587153): protein-tyrosine kinase 2-beta isoform X1 [K05871; EC 2.7.10.2]
- pals1b (111564613): MAGUK p55 subfamily member 5b isoform X1 [K06091]
- pals1a (111567074): protein PALS1 [K06091]
- 111564119: multiple PDZ domain protein [K06095]
- si:dkey-92j12.5 (111574884): multiple PDZ domain protein [K06095]
- amotl2a (111565043): angiomotin like [K06104]
- 111578813: angiomotin like [K06104]
- psenen (111577105): presenilin enhancer 2 [K06170]
- ncstn (111579131): nicastrin [K06171]
- aph1b (111581023): gamma-secretase subunit APH-1 [K06172]
- ppp1cc (111567166): serine/threonine-protein phosphatase PP1-gamma catalytic subunit A [K06269; EC 3.1.3.16]
- ppp1cab (111568695): protein phosphatase 1, catalytic subunit, alpha isozyme b [K06269; EC 3.1.3.16]
- 111573267: serine\/threonine-protein phosphatase PP1-beta catalytic subunit-like [K06269; EC 3.1.3.16]
- 111578332: serine\/threonine-protein phosphatase PP1-beta catalytic subunit-like [K06269; EC 3.1.3.16]
- 111582709: serine\/threonine-protein phosphatase PP1-beta catalytic subunit [K06269; EC 3.1.3.16]
- ppp1caa (111587839): protein phosphatase 1, catalytic subunit, alpha isozyme a [K06269; EC 3.1.3.16]
- vaspb (111569536): vasodilator-stimulated phosphoprotein isoform X1 [K06274]
- cdh5 (111564110): cadherin-5-like [K06533]
- ywhae1 (111562703): tyrosine 3-monooxygenase/tryptophan 5-monooxygenase activation protein, epsilon polypeptide 1 isoform X1 [K06630]
- 111575123: 14-3-3 protein epsilon [K06630]
- 111565433: MOB kinase activator 1 [K06685]
- mob1a (111576638): MOB kinase activator 1 [K06685]
- adam10a (111577572): disintegrin and metalloproteinase domain-containing protein 10 [K06704; EC 3.4.24.81]
- 111577716: disintegrin and metalloproteinase domain-containing protein 10-like [K06704; EC 3.4.24.81]
- 111578412: disintegrin and metalloproteinase domain-containing protein 10-like [K06704; EC 3.4.24.81]
- si:ch1073-396h14.1 (111586567): disintegrin and metalloproteinase domain-containing protein 10-like [K06704; EC 3.4.24.81]
- cdh2 (111578999): cadherin-2 [K06736]
- 111588740: cadherin-2-like [K06736]
- 111574184: cadherin 4, type 1, R-cadherin [K06797]
- cdh4 (111579939): cadherin 4, type 1, R-cadherin [K06797]
- 111587678: cadherin 7, type 2 [K06799]
- cdh8 (111562932): cadherin 8, type 2 [K06800]
- cdh10a (111579180): cadherin 10, type 2, T2-cadherin [K06802]
- cdh11 (111564341): cadherin 11, type 2, OB-cadherin [K06803]
- 111566279: cadherin 18, type 2 [K06805]
- 111568961: cadherin 20, type 2 [K06807]
- cdh13 (111571140): cadherin-13 isoform X1 [K06808]
- cdh15 (111588403): cadherin 15, M-cadherin [K06809]
- cdh16 (111565068): cadherin 16, KSP-cadherin [K06810]
- cdh17 (111588681): cadherin 17, LI cadherin [K06811]
- cdh22 (111574166): cadherin 22 [K06812]
- cdh23 (111579175): cadherin 23 [K06813]
- ikbkb (111577292): inhibitor of nuclear factor kappa-B kinase subunit beta [K07209; EC 2.7.11.10]
- ikbkg (111582017): NF-kappa-B essential modulator isoform X1 [K07210]
- gja1b (111586607): gap junction alpha-1 protein [K07372]
- 111566430: desmoglein 2 [K07597]
- 111579003: desmoglein 2 [K07597]
- dsg2.1 (111582258): desmoglein-2.1 [K07597]
- dsc2l (111579004): desmocollin 2-like protein [K07601]
- 111565882: keratin, type I cytoskeletal 18-like [K07604]
- krt15 (111566298): keratin, type I cytoskeletal 13-like [K07604]
- krt98 (111566299): keratin, type I cytoskeletal 13-like [K07604]
- 111566311: keratin, type I cytoskeletal 19-like [K07604]
- krt94 (111566313): keratin, type I cytoskeletal 19-like [K07604]
- si:ch211-243g18.2 (111567129): keratin, type I cytoskeletal 18-like [K07604]
- 111569987: keratin, type I cytoskeletal 19-like [K07604]
- 111580296: keratin, type I cytoskeletal 18-like isoform X1 [K07604]
- 111580401: keratin, type I cytoskeletal 18-like [K07604]
- krt18a.1 (111581387): keratin, type I cytoskeletal 18-like [K07604]
- 111581388: keratin, type I cytoskeletal 18-like [K07604]
- 111584886: keratin, type I cytoskeletal 13-like [K07604]
- 111584889: keratin, type I cytoskeletal 13-like isoform X1 [K07604]
- 111584891: keratin, type I cytoskeletal 13-like [K07604]
- 111565881: keratin, type II cytoskeletal 8-like isoform X1 [K07605]
- 111568410: keratin, type II cytoskeletal 8-like [K07605]
- 111580297: keratin, type II cytoskeletal 8-like [K07605]
- 111581393: keratin, type II cytoskeletal 8-like [K07605]
- krt5 (111586918): keratin, type II cytoskeletal cochleal-like [K07605]
- si:dkey-222n6.2 (111588343): keratin, type II cytoskeletal 8-like isoform X1 [K07605]
- 111578241: vimentin [K07606]
- vim (111579533): vimentin [K07606]
- vimr2 (111579746): type III intermediate filament [K07606]
- desmb (111562625): desmin b [K07610]
- ngs (111585944): notochord granular surface isoform X1 [K07610]
- desma (111588272): desmin a [K07610]
- kras (111563125): GTPase KRas isoform X1 [K07827]
- zgc:55558 (111565328): GTPase KRas [K07827]
- rras2 (111563272): ras-related protein R-Ras2 [K07830]
- rras (111579421): ras-related protein R-Ras isoform X1 [K07830]
- mrasa (111579771): ras-related protein M-Ras [K07831]
- rac2 (111577589): ras-related C3 botulinum toxin substrate 2 [K07860]
- rac3b (111565174): ras-related C3 botulinum toxin substrate 3b [K07861]
- lats2 (111567530): serine/threonine-protein kinase LATS2 isoform X1 [K08791; EC 2.7.11.1]
- lats1 (111588991): serine/threonine-protein kinase LATS1 isoform X1 [K08791; EC 2.7.11.1]
- csnk1a1 (111583587): casein kinase I isoform X1 [K08957; EC 2.7.11.1]
- tead1b (111570483): transcriptional enhancer factor TEF-1 isoform X1 [K09448]
- tead3a (111573851): transcriptional enhancer factor TEF-5 [K09448]
- 111581411: transcriptional enhancer factor TEF-5-like isoform X1 [K09448]
- 111584328: transcriptional enhancer factor TEF-3 isoform X1 [K09448]
- tead1a (111587002): transcriptional enhancer factor TEF-1a [K09448]
- jupa (111566303): junction plakoglobin [K10056]
- jupb (111582920): junction plakoglobin [K10056]
- myo1c (111562717): unconventional myosin-Ic isoform X1 [K10356]
- myo1g (111563586): unconventional myosin-Ig-like isoform X1 [K10356]
- myo1ha (111568290): unconventional myosin-Ih [K10356]
- myo1b (111575118): unconventional myosin-Ib isoform X1 [K10356]
- myo1ea (111577571): unconventional myosin-Ie isoform X1 [K10356]
- myo1ca (111579851): unconventional myosin-Ic-like [K10356]
- myo1f (111580182): unconventional myosin-If-like [K10356]
- myo1d (111580958): LOW QUALITY PROTEIN: unconventional myosin-Id-like [K10356]
- myo1hb (111583560): unconventional myosin-Ih-like [K10356]
- myo1eb (111587959): unconventional myosin-Ie-like [K10356]
- 111564143: unconventional myosin-VIIa-like [K10359]
- myo7aa (111579400): unconventional myosin-VIIa-like [K10359]
- fmn1 (111575666): formin-like [K10367]
- dspa (111568715): desmoplakin-A isoform X1 [K10381]
- pkp1b (111564134): plakophilin-1-like [K10387]
- pkp1a (111573868): plakophilin-1-like [K10387]
- pkp2 (111565845): plakophilin-2 [K12642]
- erbin (111566182): erbin isoform X1 [K12796]
- 111566722: protein phosphatase 1 regulatory subunit 1B-like [K15494]
- ppp1r1b (111584900): protein phosphatase 1 regulatory subunit 1B isoform X1 [K15494]
- ywhag1 (111567936): 14-3-3 protein gamma-1 [K16198]
- ywhag2 (111571174): 14-3-3 protein gamma-B [K16198]
- 111571975: protocadherin alpha-C2-like [K16493]
- 111572933: protocadherin alpha-C2-like [K16493]
- 111566339: protocadherin beta [K16494]
- 111576748: protocadherin gamma-C5-like [K16497]
- 111576750: protocadherin gamma-C5-like [K16497]
- 111576752: protocadherin gamma-C5-like [K16497]
- 111576782: protocadherin gamma-C5-like isoform X3 [K16497]
- 118471157: protocadherin gamma-C5-like [K16497]
- 111562565: protocadherin-9 isoform X1 [K16498]
- pcdh20 (111562668): protocadherin-20 [K16498]
- pcdh20l (111565558): protocadherin-20 [K16498]
- pcdh7a (111567098): protocadherin-7 [K16498]
- pcdh1a (111571986): protocadherin-1 [K16498]
- pcdh11 (111574042): protocadherin-11 X-linked isoform X3 [K16498]
- 111582719: protocadherin-1 isoform X3 [K16498]
- pcdh7b (111583767): protocadherin-7b isoform X1 [K16498]
- pcdh10b (111568114): protocadherin 12/17/18, delta 2 [K16499]
- 111569963: protocadherin 12/17/18, delta 2 [K16499]
- pcdh8.2 (111569964): protocadherin 12/17/18, delta 2 [K16499]
- pcdh8.1 (111569965): protocadherin 12/17/18, delta 2 [K16499]
- pcdh19 (111570106): protocadherin 12/17/18, delta 2 [K16499, K28837]
- 111571976: protocadherin 12/17/18, delta 2 [K16499]
- pcdh18b (111572376): protocadherin 12/17/18, delta 2 [K16499]
- pcdh10a (111572382): protocadherin 12/17/18, delta 2 [K16499]
- pcdh18a (111572383): protocadherin 12/17/18, delta 2 [K16499]
- si:ch73-233f7.1 (111577468): protocadherin 12/17/18, delta 2 [K16499]
- pcdh12 (111578717): protocadherin 12/17/18, delta 2 [K16499]
- pcdh17 (111581116): protocadherin 12/17/18, delta 2 [K16499]
- 111588112: protocadherin 12/17/18, delta 2 [K16499]
- pcdh15b (111573915): protocadherin-15 [K16500]
- 111575536: protocadherin-15 [K16500]
- 111565969: protocadherin Fat 1/3 [K16506]
- fat3a (111567794): protocadherin Fat 1/3 [K16506]
- fat1a (111569978): protocadherin Fat 1/3 [K16506]
- fat2 (111580183): protocadherin Fat 1/3 [K16506]
- 111563666: protocadherin-16/23 [K16507]
- dchs1b (111575865): protocadherin-16/23 [K16507]
- dchs2 (111584571): protocadherin-16/23 [K16507]
- fat4 (111584523): protocadherin Fat 4 [K16669]
- ajuba (111567482): LIM domain-containing protein ajuba-like [K16682]
- wtip (111572243): Wilms tumor protein 1-interacting protein [K16682]
- limd1a (111574014): LIM domain-containing protein 1 [K16682]
- nf2a (111572554): merlin-like [K16684]
- nf2b (111579996): merlin [K16684]
- wwc1 (111562619): protein KIBRA [K16685]
- sav1 (111584585): scaffold protein salvador [K16686]
- yap1 (111575397): transcriptional coactivator YAP1 [K16687]
- 111580660: transcriptional coactivator YAP1 [K16687]
- zgc:101810 (111576835): actin-related protein 2 [K17260]
- actr2 (111585653): actin-related protein 2 [K17260]
- 111566441: rho-associated protein kinase 2-like isoform X1 [K17388; EC 2.7.11.39]
- rock2a (111568806): rho-associated protein kinase 2 [K17388; EC 2.7.11.39]
- actr3 (111564208): actin-related protein 3 [K18584]
- 111581797: actin-related protein 3-like [K18584]
- actr3b (129347984): actin-related protein 3B [K18584]
- shoc2 (111581669): leucine-rich repeat protein SHOC2 [K19613]
- ankrd6a (111566492): ankyrin repeat domain-containing protein 6 [K21435]
- ankrd6b (111580834): ankyrin repeat domain-containing protein 6 isoform X1 [K21435]
- ush1c (111563361): harmonin [K21877]
- ush1ga (111564663): Usher syndrome type-1G protein [K21878]
- ush1gb (111571779): Usher syndrome type-1G protein [K21878]
- 111564513: transmembrane channel-like protein [K21988]
- tmc2a (111565732): transmembrane channel-like protein [K21988]
- tmc4 (111569115): transmembrane channel-like protein [K21988]
- 111570430: transmembrane channel-like protein [K21988]
- tmc5 (111570446): transmembrane channel-like protein [K21988]
- 111579435: transmembrane channel-like protein [K21988]
- tmc6b (111581957): transmembrane channel-like protein [K21988]
- tmc8 (111581971): transmembrane channel-like protein [K21988]
- tmc2b (111586201): transmembrane channel-like protein [K21988]
- tmc1 (111586206): transmembrane channel-like protein [K21988]
- cdh27 (111570504): cadherin 26 [K22658]
- 111588724: cadherin 26 [K22658]
- cdh26.1 (111588727): cadherin 26 [K22658]
- lima1a (111562614): LIM domain and actin-binding protein 1-like [K23026]
- 111587647: LIM domain and actin-binding protein 1-like [K23026]
- ctnnd2a (111589144): catenin delta-2 [K23491]
- 111567958: calcium and integrin-binding family member 2-like isoform X2 [K23837]
- cib2 (111581268): calcium and integrin-binding family member 2 isoform X2 [K23837]
- 111563624: LHFPL tetraspan subfamily member protein [K23893]
- 111564702: LHFPL tetraspan subfamily member protein [K23893]
- lhfpl3 (111569067): LHFPL tetraspan subfamily member protein [K23893]
- lhfpl2a (111570349): LHFPL tetraspan subfamily member protein [K23893]
- 111573653: LHFPL tetraspan subfamily member protein [K23893]
- lhfpl5a (111577614): LHFPL tetraspan subfamily member protein [K23893]
- 111581132: LHFPL tetraspan subfamily member protein [K23893]
- lhfpl4a (111584397): LHFPL tetraspan subfamily member protein [K23893]
- lhfpl4b (111585598): LHFPL tetraspan subfamily member protein [K23893]
- tmie (111568655): transmembrane inner ear expressed protein [K23907]
- pkp3a (111584092): plakophilin 3 [K28841]
